Set: KEGG_DEHYDROGENASE/REDUCTASE_SDR_FAMILY_MEMBER_4
Species: Populus trichocarpa
Database: PlantGSEA
Description: dehydrogenase/reductase SDR family member 4

Genes (1):
Potri.011G022500
